Pathway: Pyruvate metabolism - Brevibacterium casei
KEGG pathway bcau00620
Organism: Brevibacterium casei (Prokaryotes > Bacteria > Actinomycetota > Brevibacterium)
The steps and any description are KEGG's general ones. This genome's genes are matched to them by orthology.
Only part of this genome's gene assignments is listed here.
Class: Metabolism > Carbohydrate metabolism

Reactions:
* [Dihydrolipoyllysine-residue acetyltransferase] S-acetyldihydrolipoyllysine <=> Acetyl-CoA + Enzyme N6-(dihydrolipoyl)lysine. Acetyl-CoA + Enzyme N6-(dihydrolipoyl)lysine <=> CoA + [Dihydrolipoyllysine-residue acetyltransferase] S-acetyldihydrolipoyllysine (R02569, EC 2.3.1.12). Catalysed by pyruvate dehydrogenase E2 component (dihydrolipoyllysine-residue acetyltransferase): sucB (I6G59_12490).
* Enzyme N6-(dihydrolipoyl)lysine <=> Enzyme N6-(lipoyl)lysine. Enzyme N6-(dihydrolipoyl)lysine + NAD+ <=> Enzyme N6-(lipoyl)lysine + NADH + H+ (R07618, EC 1.8.1.4). Catalysed by dihydrolipoyl dehydrogenase: lpdA (I6G59_12495).
* Phosphoenolpyruvate => Pyruvate. ATP + Pyruvate <=> ADP + Phosphoenolpyruvate (R00200, EC 2.7.1.40). Catalysed by pyruvate kinase: pyk (I6G59_13280).
* Acetate <=> Acetyl adenylate. ATP + Acetate <=> Diphosphate + Acetyl adenylate (R00316, EC 6.2.1.1). Catalysed by acetyl-CoA synthetase: I6G59_03765, acs (I6G59_07715).
* Acetyl adenylate <=> Acetyl-CoA. Acetyl adenylate + CoA <=> AMP + Acetyl-CoA (R00236, EC 6.2.1.1). Catalysed by acetyl-CoA synthetase: I6G59_03765, acs.
* Acetyl-CoA => Acetoacetyl-CoA. 2 Acetyl-CoA <=> CoA + Acetoacetyl-CoA (R00238, EC 2.3.1.9). Catalysed by acetyl-CoA C-acetyltransferase: I6G59_07905, I6G59_11430, I6G59_12925, I6G59_14410.
* Acetyl-CoA => (S)-Malate. (S)-Malate + CoA <=> Acetyl-CoA + H2O + Glyoxylate (R00472, EC 2.3.3.9). Catalysed by malate synthase: aceB (I6G59_05525), aceB (I6G59_14970).
* Pyruvate => Acetate. Pyruvate + Ubiquinone + H2O <=> Acetate + Ubiquinol + CO2 (R03145, EC 1.2.5.1). Catalysed by pyruvate dehydrogenase (quinone): poxB (I6G59_02040).
* Acetyl-CoA => Malonyl-CoA. ATP + Acetyl-CoA + HCO3- <=> ADP + Orthophosphate + Malonyl-CoA (R00742, EC 6.4.1.2). Catalysed by acetyl-CoA/propionyl-CoA/long-chain acyl-CoA carboxylase, biotin carboxylase, biotin carboxyl carrier protein: I6G59_10315, I6G59_16330.
* Acetyl-CoA => alpha-Isopropylmalate. alpha-Isopropylmalate + CoA <=> Acetyl-CoA + 3-Methyl-2-oxobutanoic acid + H2O (R01213, EC 2.3.3.13). Catalysed by 2-isopropylmalate synthase: leuA (I6G59_13885).
* Phosphoenolpyruvate => Pyruvate. Nucleoside triphosphate + Pyruvate <=> NDP + Phosphoenolpyruvate (R02320, EC 2.7.1.40). Catalysed by pyruvate kinase: pyk.
* (S)-Malate <=> Fumarate. (S)-Malate <=> Fumarate + H2O (R01082, EC 4.2.1.2). Catalysed by fumarate hydratase, class II: I6G59_10375.
* (S)-Malate <=> Oxaloacetate. (S)-Malate + FAD <=> Oxaloacetate + FADH2 (R01257, EC 1.1.5.4). Catalysed by malate dehydrogenase (quinone): mqo (I6G59_07295), mqo (I6G59_09565).
* Acetaldehyde <=> Acetate. Acetaldehyde + NAD+ + H2O <=> Acetate + NADH + H+ (R00710, EC 1.2.1.3). Catalysed by aldehyde dehydrogenase (NAD+): I6G59_06650.
* Ethanol <=> Acetaldehyde. Ethanol + NAD+ <=> Acetaldehyde + NADH + H+ (R00754, EC 1.1.1.1). Catalysed by alcohol dehydrogenase: I6G59_15650; S-(hydroxymethyl)glutathione dehydrogenase / alcohol dehydrogenase: I6G59_05235; alcohol dehydrogenase, propanol-preferring: adhP (I6G59_08745).
* Methylglyoxal => (R)-Lactate. (R)-Lactate <=> Methylglyoxal + H2O (R09796, EC 4.2.1.130). Catalysed by D-lactate dehydratase / protein deglycase: hchA (I6G59_10525).
